Organism: Juglans regia
Source: PlantRegMap
Method: promoter scan with the factor's binding motif, no further support

Genes with the motif in their promoter (197):
WALNUT_00000239 WALNUT_00000268 WALNUT_00000401 WALNUT_00000426 WALNUT_00000756 WALNUT_00000950 WALNUT_00001070 WALNUT_00001339 WALNUT_00001466 WALNUT_00001789 WALNUT_00001790 WALNUT_00001844 WALNUT_00001933 WALNUT_00001944 WALNUT_00002481 WALNUT_00002723 WALNUT_00002825 WALNUT_00002935 WALNUT_00002970 WALNUT_00003110 WALNUT_00003229 WALNUT_00003395 WALNUT_00003630 WALNUT_00003817 WALNUT_00004077
WALNUT_00004328 WALNUT_00004420 WALNUT_00004660 WALNUT_00004665 WALNUT_00004668 WALNUT_00004938 WALNUT_00005048 WALNUT_00005051 WALNUT_00005232 WALNUT_00005585 WALNUT_00005684 WALNUT_00005807 WALNUT_00005850 WALNUT_00006090 WALNUT_00006161 WALNUT_00006204 WALNUT_00006460 WALNUT_00006518 WALNUT_00006519 WALNUT_00006721 WALNUT_00006806 WALNUT_00007091 WALNUT_00007198 WALNUT_00007243 WALNUT_00007494
WALNUT_00007547 WALNUT_00007714 WALNUT_00007786 WALNUT_00007963 WALNUT_00008063 WALNUT_00008390 WALNUT_00008398 WALNUT_00008459 WALNUT_00008469 WALNUT_00008529 WALNUT_00008752 WALNUT_00008780 WALNUT_00008831 WALNUT_00008889 WALNUT_00008902 WALNUT_00008945 WALNUT_00008990 WALNUT_00009107 WALNUT_00009214 WALNUT_00009274 WALNUT_00009388 WALNUT_00009407 WALNUT_00009644 WALNUT_00010022 WALNUT_00010672
WALNUT_00010772 WALNUT_00010857 WALNUT_00011111 WALNUT_00011508 WALNUT_00011602 WALNUT_00011781 WALNUT_00011878 WALNUT_00012121 WALNUT_00012385 WALNUT_00012471 WALNUT_00012800 WALNUT_00012835 WALNUT_00012922 WALNUT_00012958 WALNUT_00012981 WALNUT_00013089 WALNUT_00013319 WALNUT_00013427 WALNUT_00013531 WALNUT_00014340 WALNUT_00014555 WALNUT_00014725 WALNUT_00014847 WALNUT_00015403 WALNUT_00015447
WALNUT_00015507 WALNUT_00015628 WALNUT_00015657 WALNUT_00015992 WALNUT_00016015 WALNUT_00016074 WALNUT_00016247 WALNUT_00016345 WALNUT_00016363 WALNUT_00016675 WALNUT_00017129 WALNUT_00017243 WALNUT_00017402 WALNUT_00017498 WALNUT_00017524 WALNUT_00017554 WALNUT_00017609 WALNUT_00017904 WALNUT_00018248 WALNUT_00018288 WALNUT_00018426 WALNUT_00018629 WALNUT_00018716 WALNUT_00018753 WALNUT_00018793
WALNUT_00018896 WALNUT_00019026 WALNUT_00019240 WALNUT_00019392 WALNUT_00019511 WALNUT_00019646 WALNUT_00019670 WALNUT_00019864 WALNUT_00019927 WALNUT_00020178 WALNUT_00020254 WALNUT_00020476 WALNUT_00020562 WALNUT_00020845 WALNUT_00021007 WALNUT_00021131 WALNUT_00021143 WALNUT_00021691 WALNUT_00021873 WALNUT_00022158 WALNUT_00022247 WALNUT_00022366 WALNUT_00023041 WALNUT_00023145 WALNUT_00023269
WALNUT_00023640 WALNUT_00023647 WALNUT_00023827 WALNUT_00023841 WALNUT_00023853 WALNUT_00023983 WALNUT_00024070 WALNUT_00024278 WALNUT_00024358 WALNUT_00024397 WALNUT_00024714 WALNUT_00024718 WALNUT_00024754 WALNUT_00025935 WALNUT_00025967 WALNUT_00026015 WALNUT_00026161 WALNUT_00026258 WALNUT_00026325 WALNUT_00026361 WALNUT_00026458 WALNUT_00026941 WALNUT_00026993 WALNUT_00027124 WALNUT_00027144
WALNUT_00027285 WALNUT_00027314 WALNUT_00027478 WALNUT_00027685 WALNUT_00027726 WALNUT_00028153 WALNUT_00028271 WALNUT_00028575 WALNUT_00028595 WALNUT_00028935 WALNUT_00028940 WALNUT_00029474 WALNUT_00029698 WALNUT_00029993 WALNUT_00030496 WALNUT_00030723 WALNUT_00031191 WALNUT_00031272 WALNUT_00031317 WALNUT_00031832 WALNUT_00032240 WALNUT_00032276

Regulon: WALNUT_00000581 targets
